# Histidine metabolism - Bacteroides eggerthii
KEGG pathway beg00340
Organism: Bacteroides eggerthii (Prokaryotes > Bacteria > Bacteroidota > Bacteroides)
Genes are placed on KEGG's reference pathway by orthology. The organism may not use every step.
Class: Metabolism > Amino acid metabolism

Histidine biosynthesis, PRPP => histidine (module M00026, complete in this genome):
1) 5-Phospho-alpha-D-ribose 1-diphosphate <=> 1-(5-Phospho-D-ribosyl)-ATP. 1-(5-Phospho-D-ribosyl)-ATP + Diphosphate <=> ATP + 5-Phospho-alpha-D-ribose 1-diphosphate (R01071, EC 2.4.2.17). Catalysed by ATP phosphoribosyltransferase: hisG (INE88_00544).
2) 1-(5-Phospho-D-ribosyl)-ATP => Phosphoribosyl-AMP. 1-(5-Phospho-D-ribosyl)-ATP + H2O <=> Phosphoribosyl-AMP + Diphosphate (R04035, EC 3.6.1.31). Catalysed by phosphoribosyl-AMP cyclohydrolase / phosphoribosyl-ATP pyrophosphohydrolase: INE88_00176.
3) Phosphoribosyl-AMP => 5-(5-Phospho-D-ribosylaminoformimino)-1-(5-phosphoribosyl)-imidazole-4-carboxamide. Phosphoribosyl-AMP + H2O <=> 5-(5-Phospho-D-ribosylaminoformimino)-1-(5-phosphoribosyl)-imidazole-4-carboxamide (R04037, EC 3.5.4.19). Catalysed by phosphoribosyl-AMP cyclohydrolase / phosphoribosyl-ATP pyrophosphohydrolase: INE88_00176.
4) 5-(5-Phospho-D-ribosylaminoformimino)-1-(5-phosphoribosyl)-imidazole-4-carboxamide <=> N-(5'-Phospho-D-1'-ribulosylformimino)-5-amino-1-(5''-phospho-D-ribosyl)-4-imidazolecarboxamide (R04640, EC 5.3.1.16). Catalysed by phosphoribosylformimino-5-aminoimidazole carboxamide ribotide isomerase: hisA (INE88_00178).
5) N-(5'-Phospho-D-1'-ribulosylformimino)-5-amino-1-(5''-phospho-D-ribosyl)-4-imidazolecarboxamide => D-erythro-1-(Imidazol-4-yl)glycerol 3-phosphate. N-(5'-Phospho-D-1'-ribulosylformimino)-5-amino-1-(5''-phospho-D-ribosyl)-4-imidazolecarboxamide + L-Glutamine <=> D-erythro-1-(Imidazol-4-yl)glycerol 3-phosphate + 1-(5'-Phosphoribosyl)-5-amino-4-imidazolecarboxamide + L-Glutamate (R04558, EC 4.3.2.10). Catalysed by imidazole glycerol-phosphate synthase subunit HisF: hisF (INE88_00177); imidazole glycerol-phosphate synthase subunit HisH: hisH (INE88_00179).
6) D-erythro-1-(Imidazol-4-yl)glycerol 3-phosphate => 3-(Imidazol-4-yl)-2-oxopropyl phosphate. D-erythro-1-(Imidazol-4-yl)glycerol 3-phosphate <=> 3-(Imidazol-4-yl)-2-oxopropyl phosphate + H2O (R03457, EC 4.2.1.19). Catalysed by imidazoleglycerol-phosphate dehydratase / histidinol-phosphatase: hisB (INE88_00541).
7) 3-(Imidazol-4-yl)-2-oxopropyl phosphate <=> L-Histidinol phosphate. L-Histidinol phosphate + 2-Oxoglutarate <=> 3-(Imidazol-4-yl)-2-oxopropyl phosphate + L-Glutamate (R03243, EC 2.6.1.9). Catalysed by histidinol-phosphate aminotransferase: hisC (INE88_00542).
8) L-Histidinol phosphate => L-Histidinol. L-Histidinol phosphate + H2O <=> L-Histidinol + Orthophosphate (R03013, EC 3.1.3.15). Catalysed by imidazoleglycerol-phosphate dehydratase / histidinol-phosphatase: hisB; histidinol-phosphatase (PHP family): INE88_00516.
9) L-Histidinol => L-Histidinal. L-Histidinol + NAD+ <=> L-Histidinal + NADH + H+ (R03012, EC 1.1.1.23). Catalysed by histidinol dehydrogenase: hisD (INE88_00543).
10) L-Histidinal => L-Histidine. L-Histidinal + H2O + NAD+ <=> L-Histidine + NADH + H+ (R01163, EC 1.1.1.23). Catalysed by histidinol dehydrogenase: hisD.

Histidine degradation, histidine => N-formiminoglutamate => glutamate (module M00045, complete in this genome):
1) L-Histidine => Urocanate. L-Histidine <=> Urocanate + Ammonia (R01168, EC 4.3.1.3). Catalysed by histidine ammonia-lyase: hutH (INE88_02106).
2) Urocanate => 4-Imidazolone-5-propanoate. 4-Imidazolone-5-propanoate <=> Urocanate + H2O (R02914, EC 4.2.1.49). Catalysed by urocanate hydratase: INE88_02102.
3) 4-Imidazolone-5-propanoate => N-Formimino-L-glutamate. 4-Imidazolone-5-propanoate + H2O <=> N-Formimino-L-glutamate (R02288, EC 3.5.2.7). Catalysed by imidazolonepropionase: hutI (INE88_02104).
4) N-Formimino-L-glutamate => N-Formyl-L-glutamate. Reaction R02286. No gene is listed for this step.
5) N-Formyl-L-glutamate => L-Glutamate. Reaction R00525. No gene is listed for this step.
Alternative to steps 4-5: N-Formimino-L-glutamate <=> L-Glutamate. 5-Formiminotetrahydrofolate + L-Glutamate <=> Tetrahydrofolate + N-Formimino-L-glutamate (R02287, EC 2.1.2.5). Catalysed by glutamate formiminotransferase / 5-formyltetrahydrofolate cyclo-ligase: INE88_02103.

Modules complete in this genome:
Histidine biosynthesis, PRPP => histidine (M00026)
Histidine degradation, histidine => N-formiminoglutamate => glutamate (M00045)
